Organism: Mus musculus (translated from human by orthology)
Evidence: text mining, prediction, high-throughput screens or automatic expansion of pathway diagrams; not curated as such by hand

Text-mined or predicted regulation:
- Transcription factors without a cited paper, each regulates transcription of [this gene product]: Ctcf [ARACNe-GTEx, PAZAR, DoRothEA confidence D]; Ets1 [JASPAR, PAZAR, DoRothEA confidence C]; Foxa1, Sox2, Stat1 [PAZAR, DoRothEA confidence D]

Target: Brcc3
Identifier: P46737
Protein name: Lys-63-specific deubiquitinase BRCC36